Glycolysis in Syntrophobotulus glycolicus DSM 8271

Genome GCF_000190635.1 (Clostridia); 11 of 18 orthologous groups present.

- Glk, Glucokinase (COG0837; EC 2.7.1.2): SGLY_RS03690 (WP_013623954.1, 328 aa)
  D-glucose + ATP = D-glucose 6-phosphate + ADP + H(+)
- Pgi, Glucose-6-phosphate isomerase (COG0166; EC 5.3.1.9): SGLY_RS11060 (WP_041445358.1, 533 aa)
  alpha-D-glucose 6-phosphate = beta-D-fructose 6-phosphate
- PfkA, 6-phosphofructokinase, ATP- or PPi-dependent (COG0205; EC 2.7.1.11;EC 2.7.1.90): SGLY_RS03630 (WP_013623942.1, 360 aa), SGLY_RS10320 (WP_013625233.1, 322 aa)
  beta-D-fructose 6-phosphate + ATP = beta-D-fructose 1,6-bisphosphate + ADP + H(+); beta-D-fructose 6-phosphate + diphosphate = beta-D-fructose 1,6-bisphosphate + phosphate + H(+)
- Fba, Fructose bisphosphate aldolase, class II (COG0191; EC 4.1.2.13): SGLY_RS16475 (WP_013626282.1, 284 aa)
  beta-D-fructose 1,6-bisphosphate = D-glyceraldehyde 3-phosphate + dihydroxyacetone phosphate
- TpiA, Triosephosphate isomerase (COG0149; EC 5.3.1.1): SGLY_RS16085 (WP_041444860.1, 256 aa)
  D-glyceraldehyde 3-phosphate = dihydroxyacetone phosphate
- GapA, Glyceraldehyde-3-phosphate dehydrogenase (COG0057; EC 1.2.1.12): SGLY_RS08840 (WP_013624943.1, 337 aa)
  D-glyceraldehyde 3-phosphate + phosphate + NAD(+) = (2R)-3-phospho-glyceroyl phosphate + NADH + H(+)
- Pgk, 3-phosphoglycerate kinase (COG0126; EC 2.7.2.3): SGLY_RS16090 (WP_013626203.1, 394 aa)
  (2R)-3-phosphoglycerate + ATP = (2R)-3-phospho-glyceroyl phosphate + ADP
- GpmI, Phosphoglycerate mutase, BPG-independent (COG0696; EC 5.4.2.12): SGLY_RS16080 (WP_013626201.1, 542 aa)
  (2R)-2-phosphoglycerate = (2R)-3-phosphoglycerate
- ApgM, Phosphoglycerate mutase, BPG-independent, archaeal type (COG3635; EC 5.4.2.12): SGLY_RS14455 (WP_013625970.1, 376 aa)
  (2R)-2-phosphoglycerate = (2R)-3-phosphoglycerate
- Eno, Enolase (COG0148; EC 4.2.1.11): SGLY_RS16075 (WP_013626200.1, 424 aa)
  (2R)-2-phosphoglycerate = phosphoenolpyruvate + H2O
- PykF, Pyruvate kinase (COG0469; EC 2.7.1.40): SGLY_RS08835 (WP_013624942.1, 575 aa)
  pyruvate + ATP = phosphoenolpyruvate + ADP + H(+)
Not found in this genome: Hxk (COG5026), OxdD (COG2140), RbsK (COG0524), Pfk2 (COG4809), Fba1 (COG3588), FbaB (COG1830), GpmA (COG0588)
